Regulon: MELO3C013043 targets (part 3 of 4)
Species: Cucumis melo
Database: PlantRegMap
Method: promoter scan with the factor's binding motif, no further support

Genes with the motif in their promoter, continued:
MELO3C002198, MELO3C016551, MELO3C009414, MELO3C025918, MELO3C012710, MELO3C013951, MELO3C000058, MELO3C004835, MELO3C004231, MELO3C002019, MELO3C011653, MELO3C009551, MELO3C004556, MELO3C005226, MELO3C016116, MELO3C003575, MELO3C011794, MELO3C005338, MELO3C005766, MELO3C017632, MELO3C023365, MELO3C009971, MELO3C010479, MELO3C011357, MELO3C011884,
MELO3C019568, MELO3C016789, MELO3C013814, MELO3C004611, MELO3C017642, MELO3C018805, MELO3C016248, MELO3C012512, MELO3C011292, MELO3C017058, MELO3C018537, MELO3C008914, MELO3C017584, MELO3C024080, MELO3C021024, MELO3C007877, MELO3C014002, MELO3C019929, MELO3C018590, MELO3C009738, MELO3C002756, MELO3C007336, MELO3C027408, MELO3C016367, MELO3C005055,
MELO3C015870, MELO3C020461, MELO3C016196, MELO3C008198, MELO3C003797, MELO3C006664, MELO3C014610, MELO3C010154, MELO3C011917, MELO3C019974, MELO3C016667, MELO3C005328, MELO3C026310, MELO3C006306, MELO3C014513, MELO3C014522, MELO3C004429, MELO3C007372, MELO3C027275, MELO3C011980, MELO3C012819, MELO3C019371, MELO3C009170, MELO3C025656, MELO3C004385,
MELO3C021202, MELO3C017853, MELO3C007871, MELO3C004551, MELO3C019891, MELO3C018431, MELO3C017230, MELO3C014767, MELO3C020612, MELO3C010891, MELO3C022295, MELO3C020848, MELO3C014430, MELO3C021693, MELO3C013844, MELO3C026827, MELO3C021315, MELO3C015615, MELO3C010620, MELO3C019473, MELO3C011981, MELO3C002417, MELO3C026099, MELO3C002166, MELO3C015589,
MELO3C010535, MELO3C008873, MELO3C024810, MELO3C010422, MELO3C020500, MELO3C004367, MELO3C014001, MELO3C005404, MELO3C023314, MELO3C022244, MELO3C025343, MELO3C018949, MELO3C024837, MELO3C014307, MELO3C010644, MELO3C017424, MELO3C018350, MELO3C006870, MELO3C011944, MELO3C017491, MELO3C025608, MELO3C018697, MELO3C026262, MELO3C021078, MELO3C021926,
MELO3C004455, MELO3C003755, MELO3C018757, MELO3C015579, MELO3C009578, MELO3C014079, MELO3C012788, MELO3C002020, MELO3C021990, MELO3C013694, MELO3C015997, MELO3C023420, MELO3C025375, MELO3C016712, MELO3C005866, MELO3C008465, MELO3C022426, MELO3C023666, MELO3C026663, MELO3C002234, MELO3C008422, MELO3C022260, MELO3C014759, MELO3C011062, MELO3C025625,
MELO3C012652, MELO3C011786, MELO3C002246, MELO3C000208, MELO3C023122, MELO3C016952, MELO3C022039, MELO3C015427, MELO3C010976, MELO3C004346, MELO3C018742, MELO3C006505, MELO3C010018, MELO3C022625, MELO3C026790, MELO3C006789, MELO3C020030, MELO3C022512, MELO3C008866, MELO3C026300, MELO3C021552, MELO3C012785, MELO3C002430, MELO3C023310, MELO3C023522,
MELO3C025771, MELO3C017968, MELO3C008141, MELO3C016214, MELO3C024716, MELO3C011555, MELO3C020068, MELO3C013252, MELO3C009713, MELO3C012898, MELO3C011458, MELO3C009755, MELO3C004612, MELO3C017475, MELO3C020402, MELO3C015402, MELO3C014536, MELO3C015334, MELO3C015121, MELO3C020166, MELO3C000413, MELO3C008871, MELO3C005344, MELO3C026914, MELO3C009160,
MELO3C024303, MELO3C026601, MELO3C026131, MELO3C007468, MELO3C007492, MELO3C025712, MELO3C015640, MELO3C019335, MELO3C016587, MELO3C018331, MELO3C008801, MELO3C004450, MELO3C005578, MELO3C008931, MELO3C005943, MELO3C006477, MELO3C022720, MELO3C007201, MELO3C017624, MELO3C024242, MELO3C003446, MELO3C021550, MELO3C004050, MELO3C013431, MELO3C012263,
MELO3C026202, MELO3C010274, MELO3C016043, MELO3C025417, MELO3C009812, MELO3C017631, MELO3C005343, MELO3C022695, MELO3C015126, MELO3C013957, MELO3C023417, MELO3C004203, MELO3C001932, MELO3C019202, MELO3C011191, MELO3C010136, MELO3C017122, MELO3C014139, MELO3C014958, MELO3C017523, MELO3C010478, MELO3C015774, MELO3C005054, MELO3C014046, MELO3C005397,
MELO3C016702, MELO3C013389, MELO3C020096, MELO3C017170, MELO3C004124, MELO3C006510, MELO3C016724, MELO3C022405, MELO3C024406, MELO3C009325, MELO3C007800, MELO3C019708, MELO3C007137, MELO3C012322, MELO3C016569, MELO3C000062, MELO3C017371, MELO3C007004, MELO3C023999, MELO3C016227, MELO3C007977, MELO3C004425, MELO3C023959, MELO3C015459, MELO3C006608,
MELO3C009113, MELO3C021243, MELO3C011131, MELO3C012411, MELO3C021603, MELO3C009986, MELO3C014501, MELO3C024366, MELO3C021917, MELO3C023930, MELO3C017406, MELO3C017142, MELO3C006424, MELO3C022933, MELO3C012334, MELO3C021592, MELO3C000890, MELO3C024219, MELO3C019757, MELO3C022982, MELO3C015412, MELO3C008071, MELO3C014604, MELO3C020859, MELO3C012926,
MELO3C023219, MELO3C024462, MELO3C025601, MELO3C007319, MELO3C021305, MELO3C009552, MELO3C013409, MELO3C019122, MELO3C002462, MELO3C007670, MELO3C010480, MELO3C015888, MELO3C020617, MELO3C013746, MELO3C026026, MELO3C005128, MELO3C007624, MELO3C024672, MELO3C012483, MELO3C020557, MELO3C009164, MELO3C009605, MELO3C008291, MELO3C017819, MELO3C022919,
MELO3C023001, MELO3C005849, MELO3C022018, MELO3C008535, MELO3C027391, MELO3C011671, MELO3C001111, MELO3C014896, MELO3C002575, MELO3C026519, MELO3C006636, MELO3C017174, MELO3C010831, MELO3C024972, MELO3C023049, MELO3C012144, MELO3C002354, MELO3C016954, MELO3C013949, MELO3C005478, MELO3C009154, MELO3C012837, MELO3C025832, MELO3C013708, MELO3C002871,
MELO3C018717, MELO3C026587, MELO3C022529, MELO3C023222, MELO3C015001, MELO3C005198, MELO3C021665, MELO3C016416, MELO3C023558, MELO3C013093, MELO3C019804, MELO3C017184, MELO3C013528, MELO3C026106, MELO3C023042, MELO3C023642, MELO3C002874, MELO3C015450, MELO3C025556, MELO3C002041, MELO3C023379, MELO3C015261, MELO3C006460, MELO3C026008, MELO3C009596,
MELO3C009961, MELO3C010424, MELO3C003383, MELO3C021382, MELO3C026178, MELO3C010752, MELO3C005563, MELO3C016458, MELO3C007059, MELO3C018229, MELO3C009289, MELO3C022215, MELO3C022456, MELO3C010117, MELO3C006058, MELO3C010305, MELO3C006556, MELO3C021501, MELO3C011478, MELO3C008309, MELO3C015702, MELO3C009639, MELO3C000439, MELO3C005865, MELO3C018656,
MELO3C000081, MELO3C014015, MELO3C023191, MELO3C027299, MELO3C006062, MELO3C007417, MELO3C006875, MELO3C009584, MELO3C009839, MELO3C026555, MELO3C027120, MELO3C023065, MELO3C012083, MELO3C019404, MELO3C022042, MELO3C003343, MELO3C019204, MELO3C014814, MELO3C005807, MELO3C013362, MELO3C000999, MELO3C007589, MELO3C008429, MELO3C003994, MELO3C026550,
MELO3C011705, MELO3C026093, MELO3C016628, MELO3C019740, MELO3C003552, MELO3C015278, MELO3C025323, MELO3C019637, MELO3C026639, MELO3C021899, MELO3C015321, MELO3C009601, MELO3C024435, MELO3C014715, MELO3C006844, MELO3C022403, MELO3C021407, MELO3C004198, MELO3C009937, MELO3C001990, MELO3C020448, MELO3C024101, MELO3C012035, MELO3C003652, MELO3C016912,
MELO3C007037, MELO3C024571, MELO3C020365, MELO3C024293, MELO3C005009, MELO3C022620, MELO3C003371, MELO3C002057, MELO3C015900, MELO3C002931, MELO3C017419, MELO3C016066, MELO3C012360, MELO3C025954, MELO3C011967, MELO3C024252, MELO3C012840, MELO3C010482, MELO3C025615, MELO3C012573, MELO3C009322, MELO3C006389, MELO3C013738, MELO3C024991, MELO3C011835,
MELO3C006960, MELO3C022423, MELO3C006145, MELO3C020799, MELO3C004083, MELO3C026083, MELO3C007552, MELO3C013963, MELO3C017211, MELO3C007165, MELO3C016348, MELO3C009285, MELO3C005359, MELO3C021680, MELO3C026180, MELO3C003528, MELO3C002771, MELO3C026118, MELO3C010491, MELO3C012679, MELO3C012196, MELO3C018255, MELO3C003730, MELO3C018522, MELO3C010116,
MELO3C008477, MELO3C016401, MELO3C022660, MELO3C007667, MELO3C026691, MELO3C015541, MELO3C005761, MELO3C023299, MELO3C002639, MELO3C018890, MELO3C019563, MELO3C021578, MELO3C006918, MELO3C013026, MELO3C015673, MELO3C017955, MELO3C007773, MELO3C011582, MELO3C026065, MELO3C010090, MELO3C022333, MELO3C007913, MELO3C026073, MELO3C021688, MELO3C021142,
MELO3C023479, MELO3C024805, MELO3C024738, MELO3C014836, MELO3C014347, MELO3C016933, MELO3C026053, MELO3C006323, MELO3C007310, MELO3C004251, MELO3C024543, MELO3C008800, MELO3C011164, MELO3C013315, MELO3C021585, MELO3C000273, MELO3C007841, MELO3C011837, MELO3C006573, MELO3C011507, MELO3C012179, MELO3C002451, MELO3C020324, MELO3C018405, MELO3C001956,
MELO3C009412, MELO3C023700, MELO3C018535, MELO3C008216, MELO3C021624, MELO3C026969, MELO3C016243, MELO3C021372, MELO3C013634, MELO3C025840, MELO3C006691, MELO3C023453, MELO3C021742, MELO3C022935, MELO3C000064, MELO3C003670, MELO3C021714, MELO3C005042, MELO3C011420, MELO3C002164, MELO3C002939, MELO3C020930, MELO3C010814, MELO3C017997, MELO3C007672,
MELO3C009053, MELO3C007758, MELO3C026538, MELO3C003135, MELO3C025727, MELO3C008724, MELO3C025588, MELO3C007522, MELO3C016435, MELO3C026186, MELO3C024389, MELO3C012001, MELO3C014451, MELO3C022662, MELO3C020561, MELO3C015878, MELO3C003619, MELO3C009125, MELO3C018485, MELO3C014493, MELO3C023946, MELO3C006543, MELO3C002454, MELO3C024865, MELO3C019366,
MELO3C010808, MELO3C008530, MELO3C015826, MELO3C012122, MELO3C016117, MELO3C005882, MELO3C016188, MELO3C025843, MELO3C002834, MELO3C009231, MELO3C008875, MELO3C008736, MELO3C012225, MELO3C022981, MELO3C026366, MELO3C026150, MELO3C011632, MELO3C003774, MELO3C002923, MELO3C007489, MELO3C012835, MELO3C012871, MELO3C025230, MELO3C012904, MELO3C017132,
MELO3C009467, MELO3C019540, MELO3C007227, MELO3C005946, MELO3C001521, MELO3C026509, MELO3C020880, MELO3C008012, MELO3C013764, MELO3C026270, MELO3C021366, MELO3C020052, MELO3C007752, MELO3C019973, MELO3C019368, MELO3C007172, MELO3C013765, MELO3C019842, MELO3C020538, MELO3C008749, MELO3C024817, MELO3C006122, MELO3C018472, MELO3C020274, MELO3C017467,
MELO3C023889, MELO3C005236, MELO3C018819, MELO3C007190, MELO3C025568, MELO3C025032, MELO3C002766, MELO3C003529, MELO3C022736, MELO3C008434, MELO3C019629, MELO3C002289, MELO3C010861, MELO3C016779, MELO3C027094, MELO3C015111, MELO3C011605, MELO3C011238, MELO3C016140, MELO3C013632, MELO3C013378, MELO3C026385, MELO3C012933, MELO3C022090, MELO3C020938,
MELO3C002883, MELO3C005241, MELO3C014738, MELO3C003810, MELO3C012656, MELO3C021564, MELO3C026440, MELO3C024495, MELO3C007402, MELO3C013527, MELO3C003485, MELO3C005639, MELO3C017158, MELO3C017595, MELO3C012599, MELO3C015695, MELO3C016757, MELO3C008026, MELO3C024205, MELO3C001968, MELO3C026722, MELO3C024142, MELO3C026256, MELO3C008612, MELO3C011432,
MELO3C013075, MELO3C004294, MELO3C021830, MELO3C026141, MELO3C021544, MELO3C024595, MELO3C018910, MELO3C015898, MELO3C017577, MELO3C019156, MELO3C020826, MELO3C026741, MELO3C023941, MELO3C004362, MELO3C009349, MELO3C005730, MELO3C025336, MELO3C008651, MELO3C003765, MELO3C009200, MELO3C016932, MELO3C011726, MELO3C013078, MELO3C003623, MELO3C022488,
MELO3C022288, MELO3C001549, MELO3C013935, MELO3C025549, MELO3C015983, MELO3C012775, MELO3C019588, MELO3C018033, MELO3C003131, MELO3C016059, MELO3C006367, MELO3C017423, MELO3C026469, MELO3C009293, MELO3C016938, MELO3C009675, MELO3C021936, MELO3C011584, MELO3C004582, MELO3C025206, MELO3C004584, MELO3C020060, MELO3C011502, MELO3C016811, MELO3C008708,
MELO3C013774, MELO3C008546, MELO3C002941, MELO3C006186, MELO3C023293, MELO3C026521, MELO3C003680, MELO3C009911, MELO3C017844, MELO3C004984, MELO3C026154, MELO3C015209, MELO3C011031, MELO3C007019, MELO3C016897, MELO3C003035, MELO3C004127, MELO3C005525, MELO3C021653, MELO3C022205, MELO3C015816, MELO3C018306, MELO3C003829, MELO3C017052, MELO3C025998,
MELO3C026425, MELO3C019787, MELO3C003565, MELO3C002153, MELO3C017128, MELO3C006373, MELO3C011171, MELO3C003980, MELO3C008716, MELO3C024708, MELO3C027357, MELO3C005256, MELO3C016956, MELO3C003473, MELO3C015120, MELO3C007753, MELO3C020879, MELO3C012976, MELO3C012155, MELO3C025227, MELO3C000337, MELO3C022181, MELO3C022876, MELO3C006481, MELO3C009537,
MELO3C024202, MELO3C004975, MELO3C004803, MELO3C023967, MELO3C012484, MELO3C016313, MELO3C004604, MELO3C002561, MELO3C024222, MELO3C007611, MELO3C018661, MELO3C017141, MELO3C009630, MELO3C002820, MELO3C025667, MELO3C025169, MELO3C010758, MELO3C024400, MELO3C023098, MELO3C020175, MELO3C014280, MELO3C013307, MELO3C008459, MELO3C019564, MELO3C013530,
MELO3C020911, MELO3C022186, MELO3C007718, MELO3C009909, MELO3C006129, MELO3C023888, MELO3C020345, MELO3C004259, MELO3C026024, MELO3C025742, MELO3C024828, MELO3C018496, MELO3C012228, MELO3C003381, MELO3C011866, MELO3C018824, MELO3C023567, MELO3C021438, MELO3C004239, MELO3C008287, MELO3C021466, MELO3C023812, MELO3C026478, MELO3C025346, MELO3C008115,
MELO3C014005, MELO3C011332, MELO3C022969, MELO3C025490, MELO3C006472, MELO3C019326, MELO3C009002, MELO3C006588, MELO3C018287, MELO3C026727, MELO3C025795, MELO3C016130, MELO3C026085, MELO3C010114, MELO3C023616, MELO3C001290, MELO3C024750, MELO3C010233, MELO3C014927, MELO3C011919, MELO3C006680, MELO3C025943, MELO3C013005, MELO3C022794, MELO3C015856,
MELO3C024220, MELO3C009858, MELO3C010654, MELO3C008618, MELO3C008506, MELO3C010634, MELO3C020905, MELO3C011975, MELO3C023523, MELO3C020033, MELO3C011382, MELO3C019098, MELO3C007041, MELO3C005854, MELO3C008047, MELO3C002621, MELO3C003534, MELO3C016872, MELO3C004321, MELO3C004427, MELO3C022680, MELO3C001987, MELO3C006725, MELO3C017415, MELO3C011667,
MELO3C014249, MELO3C016063, MELO3C016268, MELO3C026634, MELO3C024378, MELO3C018621, MELO3C023724, MELO3C006401, MELO3C004396, MELO3C027046, MELO3C013352, MELO3C002285, MELO3C019293, MELO3C003229, MELO3C006049, MELO3C012995, MELO3C001108, MELO3C002664, MELO3C025888, MELO3C007708, MELO3C004336, MELO3C007323, MELO3C004451, MELO3C013424, MELO3C009925,
MELO3C018437, MELO3C013589, MELO3C017605, MELO3C011319, MELO3C007128, MELO3C013574, MELO3C005263, MELO3C016630, MELO3C026747, MELO3C010925, MELO3C004184, MELO3C014311, MELO3C020527, MELO3C018677, MELO3C021615, MELO3C022302, MELO3C019316, MELO3C009525, MELO3C018787, MELO3C016975, MELO3C004462, MELO3C017185, MELO3C006727, MELO3C004361, MELO3C012213,
MELO3C022654, MELO3C010633, MELO3C022013, MELO3C000515, MELO3C016094, MELO3C022352, MELO3C009500, MELO3C010728, MELO3C011096, MELO3C009255, MELO3C003194, MELO3C005733, MELO3C014997, MELO3C015325, MELO3C012015, MELO3C004397, MELO3C014556, MELO3C005293, MELO3C025903, MELO3C011578, MELO3C022151, MELO3C015527, MELO3C005991, MELO3C011291, MELO3C002809,
MELO3C021638, MELO3C009326, MELO3C003306, MELO3C025626, MELO3C018898, MELO3C006478, MELO3C007699, MELO3C015806, MELO3C013047, MELO3C011443, MELO3C023806, MELO3C023260, MELO3C006435, MELO3C025548, MELO3C008494, MELO3C021973, MELO3C019741, MELO3C011936, MELO3C009003, MELO3C006871, MELO3C003972, MELO3C021373, MELO3C011752, MELO3C015276, MELO3C022056,
MELO3C010623, MELO3C014398, MELO3C012096, MELO3C004557, MELO3C009840, MELO3C010683, MELO3C014422, MELO3C021676, MELO3C011426, MELO3C009557, MELO3C020458, MELO3C009178, MELO3C011630, MELO3C010403, MELO3C009004, MELO3C011417, MELO3C013952, MELO3C023189, MELO3C019725, MELO3C011413, MELO3C018074, MELO3C006420, MELO3C004809, MELO3C024176, MELO3C006967,
MELO3C015906, MELO3C023457, MELO3C021832, MELO3C012870, MELO3C007527, MELO3C027197, MELO3C017559, MELO3C005414, MELO3C007274, MELO3C000329, MELO3C005262, MELO3C010972, MELO3C000205, MELO3C018509, MELO3C025807, MELO3C016627, MELO3C012831, MELO3C004225, MELO3C021722, MELO3C023419, MELO3C017284, MELO3C020223, MELO3C014646, MELO3C012606, MELO3C003576,
MELO3C025002, MELO3C025896, MELO3C021608, MELO3C003437, MELO3C009728, MELO3C002320, MELO3C026368, MELO3C002477, MELO3C004699, MELO3C027222, MELO3C013079, MELO3C011811, MELO3C012558, MELO3C002643, MELO3C003277, MELO3C024616, MELO3C009069, MELO3C026184, MELO3C011237, MELO3C026588, MELO3C027052, MELO3C014517, MELO3C016502, MELO3C017765, MELO3C025623,
MELO3C004160, MELO3C014292, MELO3C003563, MELO3C016919, MELO3C003522, MELO3C006620, MELO3C012098, MELO3C015428, MELO3C002999, MELO3C003899, MELO3C001945, MELO3C002650, MELO3C004535, MELO3C011361, MELO3C019358, MELO3C014123, MELO3C000150, MELO3C017258, MELO3C007857, MELO3C021683, MELO3C003319, MELO3C005554, MELO3C013183, MELO3C013870, MELO3C023817,
MELO3C019780, MELO3C025440, MELO3C009218, MELO3C009379, MELO3C017641, MELO3C007803, MELO3C011439, MELO3C023586, MELO3C004482, MELO3C018459, MELO3C016694, MELO3C008129, MELO3C014429, MELO3C022663, MELO3C026050, MELO3C026754, MELO3C014702, MELO3C021075, MELO3C023351, MELO3C008787, MELO3C012183, MELO3C003101, MELO3C021052, MELO3C009479, MELO3C026056,
MELO3C007500, MELO3C022224, MELO3C024859, MELO3C017455, MELO3C016920, MELO3C026129, MELO3C018446, MELO3C017780, MELO3C021960, MELO3C020629, MELO3C014133, MELO3C009615, MELO3C019500, MELO3C026602, MELO3C026080, MELO3C010850, MELO3C007265, MELO3C016967, MELO3C007973, MELO3C010898, MELO3C005549, MELO3C008902, MELO3C009647, MELO3C021635, MELO3C020137,
MELO3C021835, MELO3C013057, MELO3C007284, MELO3C018043, MELO3C021465, MELO3C010595, MELO3C018738, MELO3C016816, MELO3C009128, MELO3C008058, MELO3C004794, MELO3C007981, MELO3C022337, MELO3C013618, MELO3C016992, MELO3C003054, MELO3C022974, MELO3C018992, MELO3C004915, MELO3C023775, MELO3C023641, MELO3C009946, MELO3C003620, MELO3C005244, MELO3C024909,
MELO3C020214, MELO3C008433, MELO3C016068, MELO3C026108, MELO3C005785, MELO3C015518, MELO3C024866, MELO3C024005, MELO3C021082, MELO3C015288, MELO3C021176, MELO3C023809, MELO3C005927, MELO3C020899, MELO3C018028, MELO3C008953, MELO3C011682, MELO3C014572, MELO3C006560, MELO3C010427, MELO3C020535, MELO3C014460, MELO3C014342, MELO3C008586, MELO3C026732,
MELO3C021485, MELO3C022712, MELO3C016371, MELO3C014707, MELO3C018114, MELO3C006681, MELO3C026244, MELO3C015350, MELO3C017576, MELO3C011114, MELO3C019560, MELO3C025312, MELO3C005718, MELO3C017106, MELO3C015633, MELO3C015166, MELO3C012049, MELO3C012984, MELO3C023960, MELO3C000137, MELO3C025672, MELO3C012822, MELO3C004439, MELO3C026766, MELO3C007834,
MELO3C016308, MELO3C017877, MELO3C014777, MELO3C001916, MELO3C016022, MELO3C003057, MELO3C006914, MELO3C025138, MELO3C015946, MELO3C004558, MELO3C022989, MELO3C002200, MELO3C018353, MELO3C019694, MELO3C023533, MELO3C016153, MELO3C016049, MELO3C002944, MELO3C008580, MELO3C014263, MELO3C002567, MELO3C009498, MELO3C025781, MELO3C004199, MELO3C020784,
MELO3C022567, MELO3C016215, MELO3C008496, MELO3C003212, MELO3C009886, MELO3C023339, MELO3C000943, MELO3C021230, MELO3C007189, MELO3C019397, MELO3C013701, MELO3C026888, MELO3C016121, MELO3C026535, MELO3C009234, MELO3C002022, MELO3C013577, MELO3C004889, MELO3C015965, MELO3C008908, MELO3C014252, MELO3C016850, MELO3C026526, MELO3C002458, MELO3C014881,
MELO3C020998, MELO3C009361, MELO3C006781, MELO3C001933, MELO3C002300, MELO3C013817, MELO3C016780, MELO3C004562, MELO3C016966, MELO3C003684, MELO3C006637, MELO3C025101, MELO3C001919, MELO3C014237, MELO3C019136, MELO3C000615, MELO3C024393, MELO3C007078, MELO3C009860, MELO3C026848, MELO3C011421, MELO3C026630, MELO3C017570, MELO3C006486, MELO3C005935,
MELO3C003108, MELO3C022148, MELO3C001026, MELO3C008469, MELO3C007017, MELO3C022613, MELO3C015411, MELO3C002676, MELO3C013603, MELO3C019348, MELO3C008963, MELO3C000234, MELO3C009329, MELO3C016237, MELO3C012353, MELO3C005352, MELO3C006606, MELO3C021526, MELO3C011004, MELO3C002913, MELO3C013533, MELO3C024362, MELO3C023982, MELO3C002606, MELO3C015376,
MELO3C002370, MELO3C004972, MELO3C002924, MELO3C009715, MELO3C015465, MELO3C019797, MELO3C015797, MELO3C002224, MELO3C025710, MELO3C015507, MELO3C022209, MELO3C016795, MELO3C024028, MELO3C006192, MELO3C014704, MELO3C009526, MELO3C020263, MELO3C018052, MELO3C018426, MELO3C021718, MELO3C022513, MELO3C000066, MELO3C013112, MELO3C003444, MELO3C027387,
MELO3C004935, MELO3C009625, MELO3C012695, MELO3C009330, MELO3C007127, MELO3C018792, MELO3C007409, MELO3C024201, MELO3C023995, MELO3C026139, MELO3C003691, MELO3C020669, MELO3C019613, MELO3C021111, MELO3C026507, MELO3C007788, MELO3C011763, MELO3C017048, MELO3C002768, MELO3C003376, MELO3C010739, MELO3C024658, MELO3C023280, MELO3C008238, MELO3C007784,
MELO3C009236, MELO3C012518, MELO3C008081, MELO3C018711, MELO3C020248, MELO3C009308, MELO3C022385, MELO3C008556, MELO3C027251, MELO3C018447, MELO3C005060, MELO3C025573, MELO3C012188, MELO3C024532, MELO3C010649, MELO3C022383, MELO3C021898, MELO3C008209, MELO3C024240, MELO3C007376, MELO3C018184, MELO3C011958, MELO3C017293, MELO3C005202, MELO3C006547,
MELO3C025233, MELO3C007048, MELO3C019542, MELO3C003460, MELO3C024850, MELO3C021957, MELO3C011896, MELO3C010341, MELO3C017057, MELO3C019499, MELO3C023640, MELO3C004640, MELO3C005819, MELO3C013849, MELO3C003119, MELO3C002390, MELO3C009646, MELO3C027135, MELO3C009110, MELO3C016867, MELO3C014687, MELO3C002088, MELO3C026946, MELO3C013058, MELO3C008689,
MELO3C025602, MELO3C025675, MELO3C011304, MELO3C017276, MELO3C005379, MELO3C004087, MELO3C022408, MELO3C015686, MELO3C003583, MELO3C026503, MELO3C002225, MELO3C022116, MELO3C009747, MELO3C009918, MELO3C000192, MELO3C006930, MELO3C022725, MELO3C010303, MELO3C002978, MELO3C009789, MELO3C023087, MELO3C009010, MELO3C021001, MELO3C015469, MELO3C016743,
MELO3C009048, MELO3C003386, MELO3C015697, MELO3C009882, MELO3C023114, MELO3C017193, MELO3C012086, MELO3C024935, MELO3C021421, MELO3C025388, MELO3C013545, MELO3C012988, MELO3C026583, MELO3C015207, MELO3C016309, MELO3C009908, MELO3C010446, MELO3C025865, MELO3C014596, MELO3C009400, MELO3C004420, MELO3C008150, MELO3C005068, MELO3C008000, MELO3C025380,
MELO3C021284, MELO3C019536, MELO3C014757, MELO3C025496, MELO3C014147, MELO3C017464, MELO3C005813, MELO3C016322, MELO3C017072, MELO3C024796, MELO3C025282, MELO3C012456, MELO3C024307, MELO3C026659, MELO3C008809, MELO3C007686, MELO3C003225, MELO3C014234, MELO3C023836, MELO3C011130, MELO3C002264, MELO3C016715, MELO3C020171, MELO3C007117, MELO3C002755,
MELO3C016821, MELO3C002240, MELO3C020386, MELO3C009768, MELO3C005629, MELO3C012000, MELO3C025576, MELO3C006728, MELO3C013406, MELO3C021246, MELO3C007260, MELO3C019745, MELO3C021992, MELO3C015123, MELO3C021191, MELO3C007070, MELO3C003887, MELO3C021767, MELO3C014586, MELO3C021492, MELO3C015247, MELO3C009771, MELO3C024959, MELO3C020862, MELO3C005597,
MELO3C014321, MELO3C009805, MELO3C019672, MELO3C008298, MELO3C023115, MELO3C014932, MELO3C015239, MELO3C025222, MELO3C026879, MELO3C022011, MELO3C024381, MELO3C011065, MELO3C002385, MELO3C005113, MELO3C016373, MELO3C026585, MELO3C010821, MELO3C009491, MELO3C004910, MELO3C015799, MELO3C005144, MELO3C018867, MELO3C022986, MELO3C027179, MELO3C020152,
MELO3C011232, MELO3C025276, MELO3C022417, MELO3C007494, MELO3C010700, MELO3C003561, MELO3C016652, MELO3C011728, MELO3C007530, MELO3C002271, MELO3C007621, MELO3C005477, MELO3C018513, MELO3C026291, MELO3C024426, MELO3C024253, MELO3C002223, MELO3C026399, MELO3C019730, MELO3C011743, MELO3C011218, MELO3C007626, MELO3C024126, MELO3C005517, MELO3C018131,
MELO3C013812, MELO3C009749, MELO3C008098, MELO3C007478, MELO3C012325, MELO3C024284, MELO3C010293, MELO3C009185, MELO3C019661, MELO3C007401, MELO3C024172, MELO3C017245, MELO3C016311, MELO3C006215, MELO3C002761, MELO3C017110, MELO3C004000, MELO3C011450, MELO3C021025, MELO3C010181, MELO3C006835, MELO3C008225, MELO3C020481, MELO3C022547, MELO3C022242,
MELO3C019432, MELO3C008113, MELO3C013123, MELO3C005363, MELO3C016007, MELO3C015993, MELO3C006767, MELO3C016934, MELO3C013882, MELO3C007023, MELO3C011490, MELO3C004174, MELO3C003845, MELO3C003324, MELO3C003474, MELO3C006329, MELO3C010067, MELO3C019679, MELO3C010113, MELO3C010495, MELO3C009370, MELO3C003504, MELO3C016251, MELO3C016510, MELO3C003314,
MELO3C009151, MELO3C007194, MELO3C006644, MELO3C015846, MELO3C006469, MELO3C018791, MELO3C013385, MELO3C008430, MELO3C013970, MELO3C017409, MELO3C024046, MELO3C024556, MELO3C005925, MELO3C002206, MELO3C011686, MELO3C019034, MELO3C022892, MELO3C007395, MELO3C019321, MELO3C023749, MELO3C022160, MELO3C016791, MELO3C009814, MELO3C014670, MELO3C002653,
MELO3C025287, MELO3C005584, MELO3C013627, MELO3C011209, MELO3C025360, MELO3C009739, MELO3C011035, MELO3C020881, MELO3C002259, MELO3C014231, MELO3C020143, MELO3C012909, MELO3C011618, MELO3C005089, MELO3C006965, MELO3C006046, MELO3C000254, MELO3C014656, MELO3C013297, MELO3C001972, MELO3C005975, MELO3C012854, MELO3C003407, MELO3C013159, MELO3C017514,
MELO3C017694, MELO3C009927, MELO3C005035, MELO3C005302, MELO3C017220, MELO3C025120, MELO3C022335, MELO3C020915, MELO3C024094, MELO3C003199, MELO3C003231, MELO3C024195, MELO3C003345, MELO3C005906, MELO3C002782, MELO3C011886, MELO3C014865, MELO3C016451, MELO3C021119, MELO3C002558, MELO3C017256, MELO3C010170, MELO3C002511, MELO3C005609, MELO3C009440,
MELO3C026332, MELO3C020996, MELO3C008822, MELO3C007432, MELO3C024011, MELO3C026460, MELO3C018868, MELO3C011742, MELO3C008158, MELO3C011259, MELO3C024394, MELO3C020595, MELO3C019784, MELO3C010475, MELO3C009682, MELO3C018623, MELO3C025920, MELO3C024529, MELO3C015910, MELO3C013429, MELO3C015779, MELO3C007115, MELO3C025489, MELO3C003321, MELO3C025755,
MELO3C007445, MELO3C002031, MELO3C022375, MELO3C026227, MELO3C015499, MELO3C007469, MELO3C020315, MELO3C009097, MELO3C016619, MELO3C026846, MELO3C011628, MELO3C004375, MELO3C021221, MELO3C023654, MELO3C013881, MELO3C020668, MELO3C005858, MELO3C014372, MELO3C004822, MELO3C004328, MELO3C000844, MELO3C026182, MELO3C011441, MELO3C013593, MELO3C009594
